Organism: Mus musculus (translated from human by orthology)

Regulation collected from pathway and interaction resources:
Lgals1 (Galectin-1) acts on [this gene product] [ICELLNET, UniProt, connectomeDB2020; PMID 21427408, 24752896]
Myl9 (Myosin regulatory light polypeptide 9) acts on [this gene product] [connectomeDB2020; PMID 28783682]
S100a8 (Protein S100-A8) acts on [this gene product] [CellTalkDB; PMID 26296369]
Signalling regulators without a cited paper, each activates [this gene product]: Hras, Il15, Phgdh [Wang]
Fos (Protein c-Fos) induces transcription of [this gene product] [ARACNe-GTEx, ExTRI, PAZAR, RegNetwork, TRED, DoRothEA confidence A; PMID 11262396]
Foxp3 (Forkhead box protein P3) regulates transcription of [this gene product] [HTRIdb; PMID 20554955]
Nfkb1 (Nuclear factor NF-kappa-B p105 subunit) induces transcription of [this gene product] [ENCODE-proximal, RegNetwork, TRED, TRRUST, DoRothEA confidence A; PMID 10480634]
Rela (Transcription factor p65) induces transcription of [this gene product] [IntAct, TRRUST, DoRothEA confidence A; PMID 10480634]
Sla2 (Src-like-adapter 2) regulates transcription of [this gene product] [TRRUST; PMID 11696592]
Binding partners, no direction known: [this gene product] [HINT, HPRD; PMID 11036086, 18959746, 20054122, 37039481]; Tmem190 [HuRI, IntAct; PMID 25416956, 32296183]

Target: Cd69
Identifier: P37217
Protein name: Early activation antigen CD69